A KEGG organism pathway
Organism: Vibrio neocaledonicus (Prokaryotes > Bacteria > other Gammaproteobacteria > Vibrio)
Projected from a reference pathway through KEGG orthologs, so not all of it need apply to this organism.
Only part of this genome's gene assignments is listed here.

Reaction sequence 1
1. Phosphatidate => CDP-diacylglycerol. CTP + Phosphatidate <=> Diphosphate + CDP-diacylglycerol (R01799, EC 2.7.7.41). Catalysed by phosphatidate cytidylyltransferase: D3H41_12565.
2. CDP-diacylglycerol => Phosphatidylserine. CDP-diacylglycerol + L-Serine <=> CMP + Phosphatidylserine (R01800, EC 2.7.8.8). Catalysed by CDP-diacylglycerol---serine O-phosphatidyltransferase: D3H41_15885.
3. Phosphatidylserine => Phosphatidylethanolamine. Phosphatidylserine <=> Phosphatidylethanolamine + CO2 (R02055, EC 4.1.1.65). Catalysed by phosphatidylserine decarboxylase: psd (D3H41_15375).

Further reactions
  1,2-Diacyl-sn-glycerol => Phosphatidate. ATP + 1,2-Diacyl-sn-glycerol <=> ADP + Phosphatidate (R02240, EC 2.7.1.107). Catalysed by diacylglycerol kinase (ATP): D3H41_00995, D3H41_20500.
  Phosphatidylcholine => 1-Acyl-sn-glycero-3-phosphocholine. Phosphatidylcholine + H2O <=> 1-Acyl-sn-glycero-3-phosphocholine + Fatty acid (R01315, EC 3.1.1.4). Catalysed by phospholipase A1/A2: D3H41_18855.
  Phosphatidylcholine => 2-Acyl-sn-glycero-3-phosphocholine. Phosphatidylcholine + H2O <=> 2-Acyl-sn-glycero-3-phosphocholine + Fatty acid (R01316, EC 3.1.1.32). Catalysed by phospholipase A1/A2: D3H41_18855.
  sn-Glycero-3-phosphocholine => sn-Glycerol 3-phosphate + Choline. sn-Glycero-3-phosphocholine + H2O <=> Choline + sn-Glycerol 3-phosphate (R01030, EC 3.1.4.46). Catalysed by glycerophosphoryl diester phosphodiesterase: D3H41_12970, D3H41_21910.
  sn-Glycerol 3-phosphate <=> Glycerone phosphate. sn-Glycerol 3-phosphate + NAD+ <=> Glycerone phosphate + NADH + H+ (R00842, EC 1.1.1.94). Catalysed by glycerol-3-phosphate dehydrogenase (NAD(P)+): D3H41_15405.
  1-Acyl-sn-glycerol 3-phosphate => Phosphatidate. Phosphatidate + CoA <=> 1-Acyl-sn-glycerol 3-phosphate + Acyl-CoA (R02241, EC 2.3.1.51). Catalysed by 1-acyl-sn-glycerol-3-phosphate acyltransferase: D3H41_14460.
  sn-Glycerol 3-phosphate <=> Glycerone phosphate. sn-Glycerol 3-phosphate + NADP+ <=> Glycerone phosphate + NADPH + H+ (R00844, EC 1.1.1.94). Catalysed by glycerol-3-phosphate dehydrogenase (NAD(P)+): D3H41_15405.
  sn-Glycerol 3-phosphate <=> Glycerone phosphate. sn-Glycerol 3-phosphate + FAD <=> Glycerone phosphate + FADH2 (R00848, EC 1.1.5.3). Catalysed by glycerol-3-phosphate dehydrogenase: D3H41_13000.
  sn-Glycerol 3-phosphate => 1-Acyl-sn-glycerol 3-phosphate. sn-Glycerol 3-phosphate + Acyl-CoA <=> 1-Acyl-sn-glycerol 3-phosphate + CoA (R00851, EC 2.3.1.15). Catalysed by glycerol-3-phosphate O-acyltransferase: plsB (D3H41_16000).
  sn-Glycerol 3-phosphate => 1-Acyl-sn-glycerol 3-phosphate. Acyl phosphate + sn-Glycerol 3-phosphate <=> 1-Acyl-sn-glycerol 3-phosphate + Orthophosphate (R12241, EC 2.3.1.275). Catalysed by acyl phosphate:glycerol-3-phosphate acyltransferase: plsY (D3H41_01890).
  Phosphatidylserine => 2-Acyl-sn-glycero-3-phosphoserine. Phosphatidylserine + H2O <=> 2-Acyl-sn-glycero-3-phosphoserine + Fatty acid (R04034, EC 3.1.1.32). Catalysed by phospholipase A1/A2: D3H41_18855.
  Ethanolamine <=> Acetaldehyde. Ethanolamine <=> Acetaldehyde + Ammonia (R00749, EC 4.3.1.7). Catalysed by ethanolamine ammonia-lyase large subunit: eutB (D3H41_21125); ethanolamine ammonia-lyase small subunit: D3H41_21120.
  Phosphatidylethanolamine => 1-Acyl-sn-glycero-3-phosphoethanolamine. Phosphatidylethanolamine + H2O <=> 1-Acyl-sn-glycero-3-phosphoethanolamine + Fatty acid (R02053, EC 3.1.1.4). Catalysed by phospholipase A1/A2: D3H41_18855.
  sn-Glycero-3-phosphoethanolamine => Ethanolamine + sn-Glycerol 3-phosphate. sn-Glycero-3-phosphoethanolamine + H2O <=> Ethanolamine + sn-Glycerol 3-phosphate (R01470, EC 3.1.4.46). Catalysed by glycerophosphoryl diester phosphodiesterase: D3H41_12970, D3H41_21910.
  Phosphatidylethanolamine => 2-Acyl-sn-glycero-3-phosphoethanolamine. Phosphatidylethanolamine + H2O <=> 2-Acyl-sn-glycero-3-phosphoethanolamine + Fatty acid (R02054, EC 3.1.1.32). Catalysed by phospholipase A1/A2: D3H41_18855.
  CDP-diacylglycerol => Phosphatidylglycerophosphate. CDP-diacylglycerol + sn-Glycerol 3-phosphate <=> CMP + Phosphatidylglycerophosphate (R01801, EC 2.7.8.5). Catalysed by CDP-diacylglycerol---glycerol-3-phosphate 3-phosphatidyltransferase: pgsA (D3H41_10650).
  Phosphatidylglycerophosphate => Phosphatidylglycerol. Phosphatidylglycerophosphate + H2O <=> Phosphatidylglycerol + Orthophosphate (R02029, EC 3.1.3.27). Catalysed by phosphatidylglycerophosphatase A: D3H41_03440; phosphatidylglycerophosphatase B: D3H41_22030.
  Phosphatidylglycerol => Cardiolipin. 2 Phosphatidylglycerol <=> Cardiolipin + Glycerol (R07390, EC 2.7.8.-). Catalysed by cardiolipin synthase A/B: cls (D3H41_05940).

Other genes on the map
  D3H41_16130: alpha/beta fold hydrolase [K01048; EC 3.1.1.5]

Name of this pathway: Glycerophospholipid metabolism - Vibrio neocaledonicus
KEGG pathway vnl00564
Class: Metabolism > Lipid metabolism

Modules complete in this genome
  Phosphatidylethanolamine (PE) biosynthesis, PA => PS => PE (M00093)
